Insect hormone biosynthesis - Anopheles merus
KEGG pathway amer00981
Organism: Anopheles merus (Eukaryotes > Animals > Insects > Diptera)
Derived from the reference map by orthology, which does not show that the pathway is active here.
Only part of this genome's gene assignments is listed here.
Class: Metabolism > Metabolism of terpenoids and polyketides

Juvenile hormone biosynthesis, insects, farnesyl-PP => juvenile hormone III (module M01047, complete in this genome):
Step 1: trans,trans-Farnesyl diphosphate => (2E,6E)-Farnesol. Reaction R08144.
Step 2: (2E,6E)-Farnesol => 2-trans,6-trans-Farnesal. (2E,6E)-Farnesol + NADP+ <=> 2-trans,6-trans-Farnesal + NADPH + H+ (R03264, EC 1.1.1.216). Catalysed by NADP+-dependent farnesol dehydrogenase: 121601496.
Step 3: 2-trans,6-trans-Farnesal => Farnesoic acid. 2-trans,6-trans-Farnesal + NAD+ + H2O <=> Farnesoic acid + NADH + H+ (R08146, EC 1.2.1.3). Catalysed by aldehyde dehydrogenase (NAD+): Aldh (121588070), 121589578, 121596411.
Step 4: Farnesoic acid => Methyl farnesoate. Farnesoic acid + S-Adenosyl-L-methionine <=> Methyl farnesoate + S-Adenosyl-L-homocysteine (R08147, EC 2.1.1.325). Catalysed by juvenile hormone-III synthase: jhamt (121592635).
Step 5: Methyl farnesoate => Juvenile hormone III. Methyl farnesoate + [Reduced NADPH---hemoprotein reductase] + Oxygen <=> Juvenile hormone III + [Oxidized NADPH---hemoprotein reductase] + H2O (R08148, EC 1.14.14.127). Catalysed by methyl farnesoate epoxidase / farnesoate epoxidase: 121592490.
Step 6: From the product of step 3: Farnesoic acid => Juvenile hormone III acid. Farnesoic acid + [Reduced NADPH---hemoprotein reductase] + Oxygen <=> Juvenile hormone III acid + [Oxidized NADPH---hemoprotein reductase] + H2O (R10925, EC 1.14.14.128). Catalysed by methyl farnesoate epoxidase / farnesoate epoxidase: 121592490.
Step 7: Juvenile hormone III acid => Juvenile hormone III. Juvenile hormone III acid + S-Adenosyl-L-methionine <=> Juvenile hormone III + S-Adenosyl-L-homocysteine (R08151, EC 2.1.1.325). Catalysed by juvenile hormone-III synthase: jhamt.

Molting hormone biosynthesis, insects, 2,22,25-trideoxyecdysone => ecdysone => 20-hydroxyecdysone (module M01013, complete in this genome):
Step 1: 2,22,25-Trideoxyecdysone <=> 2,22-Dideoxyecdysone (R08133, EC 1.14.-.-). Catalysed by ecdysteroid 25-hydroxylase: 121589984.
Step 2: 2,22-Dideoxyecdysone => 2-Deoxyecdysone. 2,22-Dideoxyecdysone + Oxygen + 2 Reduced adrenal ferredoxin + 2 H+ <=> 2-Deoxyecdysone + 2 Oxidized adrenal ferredoxin + H2O (R08134, EC 1.14.15.44). Catalysed by 3-dehydro-2,22-dideoxyecdysone 22-hydroxylase: dib (121592437).
Step 3: 2-Deoxyecdysone <=> Ecdysone (R08135, EC 1.14.-.-). Catalysed by ecdysteroid 2-hydroxylase: sad (121591950).
Step 4: Ecdysone => 20-Hydroxyecdysone. Ecdysone + Reduced acceptor + Oxygen <=> 20-Hydroxyecdysone + Acceptor + H2O (R02374, EC 1.14.99.22). Catalysed by ecdysone 20-monooxygenase: shd (121590616).

Further reactions:
  Juvenile hormone III => Juvenile hormone III acid. Juvenile hormone III + H2O <=> Juvenile hormone III acid + Methanol (R08149, EC 3.1.1.59). Catalysed by juvenile-hormone esterase: 121591702, 121594183, 121594372.
  Juvenile hormone III acid => (10S)-Juvenile hormone III acid diol. Juvenile hormone III acid + H2O <=> (10S)-Juvenile hormone III acid diol (R08152). Catalysed by juvenile hormone epoxide hydrolase: 121597136, 121597137.
  Juvenile hormone III => (10S)-Juvenile hormone III diol. Juvenile hormone III + H2O <=> (10S)-Juvenile hormone III diol (R08153). Catalysed by juvenile hormone epoxide hydrolase: 121597136, 121597137.
  (10S)-Juvenile hormone III diol => (10S)-Juvenile hormone III acid diol. (10S)-Juvenile hormone III diol + H2O <=> (10S)-Juvenile hormone III acid diol + Methanol (R08150, EC 3.1.1.59). Catalysed by juvenile-hormone esterase: 121591702, 121594183, 121594372.
  Cholesterol => 7-Dehydrocholesterol. Cholesterol + Oxygen + NADH + H+ <=> 7-Dehydrocholesterol + NAD+ + 2 H2O (R11007, EC 1.14.19.21). Catalysed by cholesterol 7-desaturase: nvd (121596536).
  7-Dehydrocholesterol <=> 14alpha-Hydroxy-5beta-cholest-7-ene-3,6-dione (R08132). Catalysed by cytochrome P450 family 307 subfamily A: spo (121593108).
  14alpha-Hydroxy-5beta-cholest-7-ene-3,6-dione <=> 2,22-Dideoxy-3-dehydroecdysone (R08136, EC 1.14.-.-). Catalysed by ecdysteroid 25-hydroxylase: 121589984.
  2,22-Dideoxy-3-dehydroecdysone => 3-Dehydro-2-deoxyecdysone. 2,22-Dideoxy-3-dehydroecdysone + Oxygen + 2 Reduced adrenal ferredoxin + 2 H+ <=> 3-Dehydro-2-deoxyecdysone + 2 Oxidized adrenal ferredoxin + H2O (R08138, EC 1.14.15.44). Catalysed by 3-dehydro-2,22-dideoxyecdysone 22-hydroxylase: dib.
  3-Dehydro-2-deoxyecdysone <=> 3-Dehydroecdysone (R08139, EC 1.14.-.-). Catalysed by ecdysteroid 2-hydroxylase: sad.
  Cholesterol => 7-Dehydrocholesterol. Cholesterol + Oxygen + NADPH + H+ <=> 7-Dehydrocholesterol + NADP+ + 2 H2O (R11008, EC 1.14.19.21). Catalysed by cholesterol 7-desaturase: nvd.

Modules complete in this genome:
  Molting hormone biosynthesis, insects, 2,22,25-trideoxyecdysone => ecdysone => 20-hydroxyecdysone (M01013)
  Juvenile hormone biosynthesis, insects, farnesyl-PP => juvenile hormone III (M01047)
